Organism: Tistrella mobilis KA081020-065. Proteins placed by automatic annotation (unreviewed entries).

Sub-pathway: (R)-pantoate from 3-methyl-2-oxobutanoate
Step 2 of 2: 2-dehydropantoate 2-reductase (EC 1.1.1.169). Genes: ykpB (TMO_c0271, I3TVU3)
  (R)-pantoate + NADP(+) = 2-dehydropantoate + NADPH + H(+) [RHEA:16233]

Sub-pathway: (R)-pantothenate from (R)-pantoate and beta-alanine
Step 1 of 1: pantoate--beta-alanine ligase (AMP-forming) (EC 6.3.2.1). Genes: panC (TMO_0478, I3THS9)
  (R)-pantoate + beta-alanine + ATP = (R)-pantothenate + AMP + diphosphate + H(+) [RHEA:10912]

Pathway: (R)-pantothenate biosynthesis (cofactor biosynthesis) in Tistrella mobilis KA081020-065.
